Organism: Aulographum hederae CBS 113979. Proteins placed by automatic annotation (unreviewed entries).

Member: glycine hydroxymethyltransferase (EC 2.1.2.1). Genes: K402DRAFT_464065 (A0A6G1GY56), K402DRAFT_419559 (A0A6G1H5B3)
  (6R)-5,10-methylene-5,6,7,8-tetrahydrofolate + glycine + H2O = (6S)-5,6,7,8-tetrahydrofolate + L-serine [RHEA:15481]
Member: formate--tetrahydrofolate ligase (EC 6.3.4.3). Genes: K402DRAFT_330427 (A0A6G1H2K1)
  (6S)-5,6,7,8-tetrahydrofolate + formate + ATP = (6R)-10-formyltetrahydrofolate + ADP + phosphate [RHEA:20221]
Other members. Genes: K402DRAFT_407454 (A0A6G1GPC5), K402DRAFT_377060 (A0A6G1H0F5)

Pathway: tetrahydrofolate interconversion (one-carbon metabolism) in Aulographum hederae CBS 113979.
